Purine metabolism in unclassified Sutterellaceae (metagenomic species pangenome msp_1958)
Subsystem of Gut microbiome atlas model msp_1958, a genome-scale metabolic model of unclassified Sutterellaceae (metagenomic species pangenome msp_1958). It holds 69 reactions.
The model file names no subsystems; reactions are grouped by the subsystem or pathway that their identifiers have in BiGG, VMH, KEGG or MetaCyc, so a group may be only a fragment of its pathway.

1. ATP phosphohydrolase (protein-secreting) (rxn00062), EC 3.6.1.3, 3.6.1.5, 3.6.1.8, 3.6.1.15, 3.6.3.1, 3.6.3.2, 3.6.3.3, 3.6.3.4, 3.6.3.5, 3.6.3.6, 3.6.3.7, 3.6.3.8, 3.6.3.9, 3.6.3.10, 3.6.3.11, 3.6.3.12, 3.6.3.14, 3.6.3.15, 3.6.3.16, 3.6.3.17, 3.6.3.18, 3.6.3.19, 3.6.3.20, 3.6.3.21, 3.6.3.22, 3.6.3.23, 3.6.3.24, 3.6.3.25, 3.6.3.26, 3.6.3.27, 3.6.3.28, 3.6.3.29, 3.6.3.30, 3.6.3.31, 3.6.3.32, 3.6.3.33, 3.6.3.34, 3.6.3.35, 3.6.3.36, 3.6.3.37, 3.6.3.38, 3.6.3.39, 3.6.3.40, 3.6.3.41, 3.6.3.42, 3.6.3.43, 3.6.3.44, 3.6.3.46, 3.6.3.47, 3.6.3.48, 3.6.3.49, 3.6.3.50, 3.6.3.51, 3.6.3.52, 3.6.3.53, 3.6.4.1, 3.6.4.2, 3.6.4.3, 3.6.4.4, 3.6.4.5, 3.6.4.6, 3.6.4.7, 3.6.4.8, 3.6.4.9, 3.6.4.10, 3.6.4.11, 3.6.1.-
   H2O + ATP => ADP + Phosphate + H+  (cytosol)

2. ATP pyrophosphate-lyase (cyclizing) (rxn00065), EC 4.6.1.1
   ATP => PPi + cAMP  (cytosol)

3. Adenosine 3',5'-phosphate 5'-nucleotidohydrolase (rxn00140), EC 3.1.4.17
   H2O + cAMP => AMP  (cytosol)

4. P1,P4-Bis(5'-nucleosyl)-tetraphosphate nucleotidebisphosphohydrolase (rxn00095), EC 3.6.1.41
   H2O + AppppA => 2 ADP  (cytosol)

5. ATP:AMP phosphotransferase (rxn00097), EC 2.7.4.3
   ATP + AMP <=> 2 ADP  (cytosol)

6. ATP:carbamate phosphotransferase (rxn00114), EC 2.7.2.2
   ATP + CO2 + NH3 <=> ADP + H+ + Carbamoylphosphate  (cytosol)

7. Adenosine 5'-monophosphate phosphohydrolase (rxn00132), EC 3.1.3.5, 3.1.3.5
   H2O + AMP => Phosphate + H+ + Adenosine  (cytosol)

8. ATP:adenosine 5'-phosphotransferase (rxn00134), EC 2.7.1.20, 2.7.1.74
   ATP + Adenosine => ADP + AMP  (cytosol)

9. Adenosine aminohydrolase (rxn01137), EC 3.5.4.4
   H2O + H+ + Adenosine => NH3 + Inosine  (cytosol)

10. inosine:orthophosphate ribosyltransferase (rxn01358), EC 2.4.2.1, 2.4.2.15
   Phosphate + H+ + Inosine <=> HYXN + Ribose 1-phosphate  (cytosol)

11. IMP:pyrophosphate phosphoribosyltransferase (rxn00836), EC 2.4.2.8
   PRPP + HYXN => PPi + IMP  (cytosol)

12. Inosine 5'-monophosphate phosphohydrolase (rxn00831), EC 3.1.3.5, 3.1.3.5
   H2O + IMP => Phosphate + H+ + Inosine  (cytosol)

13. IMP 1,2-hydrolase (decyclizing) (rxn00832), EC 3.5.4.10
   H2O + IMP <=> FAICAR  (cytosol)

14. IMP:NAD+ oxidoreductase (rxn00834), EC 1.1.1.205
   H2O + NAD + IMP <=> NADH + H+ + XMP  (cytosol)

15. Xanthosine-5'-phosphate:ammonia ligase (AMP-forming) (rxn00916), EC 6.3.4.1, 6.3.5.2
   ATP + NH3 + XMP <=> PPi + AMP + H+ + GMP  (cytosol)

16. ATP:(d)GMP phosphotransferase (rxn00239), EC 2.7.4.8
   ATP + GMP <=> ADP + GDP  (cytosol)

17. NADH:guanosine-5'-phosphate oxidoreductase(deaminating) (rxn00837), EC 1.6.6.8, 1.7.1.7
   NADPH + 2 H+ + GMP => NADP + NH3 + IMP  (cytosol)

18. IMP:L-aspartate ligase (GDP-forming) (rxn00838), EC 6.3.4.4
   GTP + L-Aspartate + IMP <=> Phosphate + GDP + 2 H+ + Adenylosuccinate  (cytosol)

19. N6-(1,2-Dicarboxyethyl)AMP AMP-lyase (rxn00800), EC 4.3.2.2
   Adenylosuccinate <=> AMP + Fumarate  (cytosol)

20. 1-(5'-Phosphoribosyl)-5-amino-4-(N-succinocarboxamide)-imidazole (rxn03136), EC 4.3.2.2
   SAICAR <=> Fumarate + AICAR  (cytosol)

21. 10-Formyltetrahydrofolate:5'-phosphoribosyl-5-amino-4- (rxn03137), EC 2.1.2.3
   10-Formyltetrahydrofolate + AICAR => Tetrahydrofolate + FAICAR  (cytosol)

22. Guanosine 5'-monophosphate phosphohydrolase (rxn00913), EC 3.1.3.5, 3.1.3.5
   H2O + GMP => Phosphate + H+ + Guanosine  (cytosol)

23. guanosine:orthophosphate ribosyltransferase (rxn01548), EC 2.4.2.1, 2.4.2.15
   Phosphate + H+ + Guanosine <=> Guanine + Ribose 1-phosphate  (cytosol)

24. GMP:pyrophosphate phosphoribosyltransferase (rxn00915), EC 2.4.2.7, 2.4.2.8, 2.4.2.22
   PRPP + Guanine => PPi + GMP  (cytosol)

25. Guanine aminohydrolase (rxn01225), EC 3.5.4.3
   H2O + H+ + Guanine => NH3 + XAN  (cytosol)

26. XMP:pyrophosphate phosphoribosyltransferase (rxn01544), EC 2.4.2.22, 2.4.2.8
   PRPP + XAN => PPi + XMP  (cytosol)

27. Xanthosine-5'-phosphate:L-glutamine amido-ligase (AMP-forming) (rxn00917), EC 6.3.5.2
   H2O + ATP + L-Glutamine + XMP => PPi + AMP + L-Glutamate + H+ + GMP  (cytosol)

28. Xanthosine 5'-phosphate phosphohydrolase (rxn01961), EC 3.1.3.5, 3.1.3.5
   H2O + XMP => Phosphate + H+ + Xanthosine  (cytosol)

29. Xanthosine:orthophosphate ribosyltransferase (rxn01649), EC 2.4.2.1
   Phosphate + H+ + Xanthosine <=> XAN + Ribose 1-phosphate  (cytosol)

30. Adenosine:orthophosphate ribosyltransferase (rxn01138), EC 2.4.2.1
   Phosphate + H+ + Adenosine <=> Adenine + Ribose 1-phosphate  (cytosol)

31. AMP:pyrophosphate phosphoribosyltransferase (rxn00139), EC 2.4.2.7, 2.4.2.8
   PRPP + Adenine => PPi + AMP  (cytosol)

32. Deoxyadenosine:orthophosphate ribosyltransferase (rxn01859), EC 2.4.2.1, 2.4.2.4
   Phosphate + H+ + Deoxyadenosine <=> Adenine + deoxyribose-1-phosphate  (cytosol)

33. Deoxyguanosine:orthophosphate ribosyltransferase (rxn01446), EC 2.4.2.1, 2.4.2.4
   Phosphate + H+ + Deoxyguanosine <=> Guanine + deoxyribose-1-phosphate  (cytosol)

34. Deoxyinosine:orthophosphate ribosyltransferase (rxn01985), EC 2.4.2.1, 2.4.2.4
   Phosphate + H+ + Deoxyinosine <=> HYXN + deoxyribose-1-phosphate  (cytosol)

35. ATP:nucleoside-diphosphate phosphatransferase (rxn00237), EC 2.7.4.6
   ATP + GDP <=> ADP + GTP  (cytosol)

36. ATP:nucleoside-diphosphate phosphatransferase (rxn00238), EC 2.7.4.6
   ATP + NDP <=> ADP + NTP  (cytosol)

37. Guanosine 5'-triphosphate pyrophosphohydrolase (rxn00301), EC 3.6.1.8, 3.6.1.19
   H2O + GTP => PPi + GMP  (cytosol)

38. ATP:GTP 3'-pyrophosphotransferase (rxn00303), EC 2.7.6.5
   ATP + GTP => AMP + Guanosine 5'-triphosphate,3'-diphosphate  (cytosol)

39. Guanosine 3'-diphosphate 5'-triphosphate 5'-phosphohydrolase (rxn02449), EC 3.6.1.11, 3.6.1.40
   H2O + Guanosine 5'-triphosphate,3'-diphosphate => Phosphate + H+ + Guanosine 3',5'-bis(diphosphate)  (cytosol)

40. Guanosine-3',5'-bis(diphosphate) 3'-pyrophosphohydrolase (rxn00242), EC 3.1.7.2
   H2O + Guanosine 3',5'-bis(diphosphate) => PPi + GDP  (cytosol)

41. GTP pyrophosphate-lyase (cyclizing) (rxn00307), EC 4.6.1.1, 4.6.1.2
   GTP => PPi + cGMP  (cytosol)

42. ATP:nucleoside-diphosphate phosphatransferase (rxn00515), EC 2.7.4.6
   ATP + IDP <=> ADP + ITP  (cytosol)

43. Inosine 5'-triphosphate pyrophosphohydrolase (rxn00514), EC 3.6.1.8, 3.6.1.19
   H2O + ITP => PPi + IMP  (cytosol)

44. ADPribose ribophosphohydrolase (rxn00775), EC 3.6.1.13
   H2O + ADPribose => AMP + ribose-5-phosphate  (cytosol)

45. 5-Phosphoribosylamine:pyrophosphate phosphoribosyltransferase (rxn00790), EC 2.4.2.14
   H2O + L-Glutamine + PRPP => PPi + L-Glutamate + 5-Phosphoribosylamine  (cytosol)

46. 5-Phospho-D-ribosylamine:glycine ligase (ADP-forming) (rxn02895), EC 6.3.4.13
   ATP + Glycine + 5-Phosphoribosylamine => ADP + Phosphate + H+ + GAR  (cytosol)

47. 10-Formyltetrahydrofolate:5'-phosphoribosylglycinamide (rxn03004), EC 2.1.2.2
   10-Formyltetrahydrofolate + GAR => H+ + Tetrahydrofolate + N-Formyl-GAR  (cytosol)

48. 5'-Phosphoribosylformylglycinamide:L-glutamine amido-ligase (rxn03084), EC 6.3.5.3
   H2O + ATP + L-Glutamine + N-Formyl-GAR => ADP + Phosphate + L-Glutamate + H+ + 5'-Phosphoribosylformylglycinamidine  (cytosol)

49. 2-(Formamido)-N1-(5-phosphoribosyl)acetamidine cyclo-ligase (rxn02937), EC 6.3.3.1
   ATP + 5'-Phosphoribosylformylglycinamidine <=> ADP + Phosphate + H+ + AIR  (cytosol)

50. 5-amino-1-(5-phospho-D-ribosyl)imidazole:carbon-dioxide ligase (rxn05114), EC 6.3.4.18
   ATP + H2CO3 + AIR => ADP + Phosphate + 2 H+ + 5-phosphoribosyl-5-carboxyaminoimidazole  (cytosol)

51. Deoxyadenosine aminohydrolase (rxn01858), EC 3.5.4.4
   H2O + H+ + Deoxyadenosine => NH3 + Deoxyinosine  (cytosol)

52. XTP pyrophosphohydrolase (rxn01962), EC 3.6.1.19
   H2O + XTP => PPi + XMP  (cytosol)

53. ATP:nucleoside-diphosphate phosphatransferase (rxn02517), EC 2.7.4.6
   ATP + dIDP <=> ADP + dITP  (cytosol)

54. 2'-Deoxyinosine-5'-triphosphate pyrophosphohydrolase (rxn02518), EC 3.6.1.19
   H2O + dITP => PPi + dIMP  (cytosol)

55. 2',3'-Cyclic AMP 3'-nucleotidohydrolase (rxn02521), EC 3.1.4.16
   H2O + 2',3'-Cyclic AMP => 3'-AMP  (cytosol)

56. 3'-Adenosine monophosphate phosphohydrolase (rxn01139), EC 3.1.3.6
   H2O + 3'-AMP => Phosphate + H+ + Adenosine  (cytosol)

57. 1-(5'-Phosphoribosyl)-5-amino-4-imidazolecarboxamide:pyrophosphate (rxn03039), EC 2.4.2.7
   PRPP + 5-Amino-4-imidazolecarboxyamide => PPi + AICAR  (cytosol)

58. 1-(5-Phosphoribosyl)-5-amino-4-carboxyimidazole:L-aspartate ligase (rxn03147), EC 6.3.2.6
   ATP + L-Aspartate + 5'-Phosphoribosyl-4-carboxy-5-aminoimidazole => ADP + Phosphate + 2 H+ + SAICAR  (cytosol)

59. 2',3'-Cyclic GMP 3'-nucleotidohydrolase (rxn03483), EC 3.1.4.16
   H2O + 2',3'-Cyclic GMP => Gp  (cytosol)

60. Guanosine 3'-phosphate phosphohydrolase (rxn01549), EC 3.1.3.6
   H2O + Gp => Phosphate + H+ + Guanosine  (cytosol)

61. Ureidoglycine aminohydrolase (rxn03842), EC 3.5.3.9
   H2O + Ureidoglycine <=> NH3 + Ureidoglycolate  (cytosol)

62. 5-carboxyamino-1-(5-phospho-D-ribosyl)imidazole carboxymutase (rxn05115), EC 5.4.99.18
   5'-Phosphoribosyl-4-carboxy-5-aminoimidazole => H+ + 5-phosphoribosyl-5-carboxyaminoimidazole  (cytosol)

63. Ribonucleotide reductase: GDP (rxn05233), EC 1.17.4.1
   GDP + trdrd => H2O + dGDP + trdox  (cytosol)

64. ATP:nucleoside-diphosphate phosphatransferase (rxn01353), EC 2.7.4.6
   ATP + dGDP <=> ADP + dGTP  (cytosol)

65. 2'-Deoxyguanosine 5'-triphosphate pyrophosphohydrolase (rxn01351), EC 3.6.1.19
   H2O + dGTP => PPi + dGMP  (cytosol)

66. 2'-Deoxyguanosine 5'-monophosphate phosphohydrolase (rxn01445), EC 3.1.3.5, 3.1.3.5
   H2O + dGMP => Phosphate + H+ + Deoxyguanosine  (cytosol)

67. dGTP triphosphohydrolase (rxn01352), EC 3.1.5.1
   H+ + Deoxyguanosine + Triphosphate => H2O + dGTP  (cytosol)

68. ATP:(d)GMP phosphotransferase (rxn01509), EC 2.7.4.12, 2.7.4.8
   ATP + dGMP <=> ADP + dGDP  (cytosol)

69. Ribonucleotide reductase: GTP (rxn05234), EC 1.17.4.2
   GTP + trdrd => H2O + dGTP + trdox  (cytosol)